Methionine Metabolism in Halioglobus japonicus NBRC 107739
Subsystem of EMBL GEMs Halioglobus japonicus NBRC 107739, a genome-scale metabolic model of Halioglobus japonicus NBRC 107739. It holds 16 reactions and 12 genes.
The model file names no subsystems; reactions are grouped by the subsystem or pathway that their identifiers have in BiGG, VMH, KEGG or MetaCyc, so a group may be only a fragment of its pathway.

1. Adenosylhomocysteinase (AHCi), EC 3.3.1.1
   S-Adenosyl-L-homocysteine + H2O ⇌ Adenosine + L-Homocysteine  (cytosol)
   Genes: WP_084198170.1

2. Methionine synthase (METS), EC 2.1.1.13
   5-Methyltetrahydrofolate + L-Homocysteine → H+ + L-Methionine + 5,6,7,8-Tetrahydrofolate  (cytosol)
   Genes: WP_084199812.1

3. Methionine adenosyltransferase (METAT), EC 2.5.1.6
   ATP + H2O + L-Methionine → S-Adenosyl-L-methionine + Phosphate + Diphosphate  (cytosol)
   Genes: WP_084198171.1

4. Methionine g lyase (METGL), EC 4.4.1.11
   H2O + L-Methionine → 2-Oxobutanoate + Ammonium + Methanethiol  (cytosol)
   Genes: WP_084199495.1

5. Methionine oxidation (spontaneous) (METOX1s)
   Hydrogen peroxide + L-Methionine → H2O + L-Methionine Sulfoxide  (cytosol)
   Genes: none (spontaneous)

6. L-methionine-S-oxide reductase (METSOXR1), EC 1.8.4.14
   L-Methionine Sulfoxide + Reduced thioredoxin → H2O + L-Methionine + Oxidized thioredoxin  (cytosol)
   Genes: (WP_066050292.1 and WP_066055268.1) or (WP_066050292.1 and WP_066058077.1) or (WP_066050292.1 and WP_084200150.1)

7. METS (METS_1), EC 2.1.1.13
   5-Methyltetrahydrofolate + L-Homocysteine → L-Methionine + 5,6,7,8-Tetrahydrofolate  (cytosol)
   Genes: WP_084199812.1

8. Homoserine O trans acetylase (HSERTA), EC 2.3.1.31
   Acetyl-CoA + L-Homoserine ⇌ Coenzyme A + O Acetyl L homoserine  (cytosol)
   Genes: WP_084199349.1 or (WP_084198160.1 and WP_084198161.1)

9. O acetylhomoserine  thiol  lyase (AHSERL2), EC 2.5.1.49
   Hydrogen sulfide + O Acetyl L homoserine → Acetate + H+ + L-Homocysteine  (cytosol)
   Genes: WP_084199349.1 or WP_084200218.1

10. Metb1 (METB1), EC 2.5.1.48
   L-Cysteine + O Acetyl L homoserine → Acetate + L-Cystathionine + H+  (cytosol)
   Genes: WP_084199349.1

11. Cystathionine g lyase (CYSTGL), EC 4.4.1.1
   L-Cystathionine + H2O → 2-Oxobutanoate + L-Cysteine + Ammonium  (cytosol)
   Genes: WP_084199349.1

12. O-succinylhomoserine lyase (L-cysteine) (SHSL1), EC 2.5.1.48
   L-Cysteine + O-Succinyl-L-homoserine → L-Cystathionine + H+ + Succinate  (cytosol)
   Genes: WP_084199349.1

13. Cystathionine b-lyase (CYSTL), EC 4.4.1.8
   L-Cystathionine + H2O → L-Homocysteine + Ammonium + Pyruvate  (cytosol)
   Genes: WP_084199349.1

14. Homoserine O-succinyltransferase (HSST), EC 2.3.1.46
   L-Homoserine + Succinyl-CoA → Coenzyme A + O-Succinyl-L-homoserine  (cytosol)

15. O-succinylhomoserine lyase (H2S) (SHSL2r), EC 2.5.1.48
   Hydrogen sulfide + O-Succinyl-L-homoserine → H+ + L-Homocysteine + Succinate  (cytosol)
   Genes: WP_084199349.1

16. O succinylhomoserine lyase  elimination   reversible (SHSL4r), EC 4.2.99.9
   H2O + O-Succinyl-L-homoserine → 2-Oxobutanoate + H+ + Ammonium + Succinate  (cytosol)
   Genes: WP_084199349.1

Genes: WP_084198170.1, WP_084199349.1, WP_084200218.1, WP_084198160.1, WP_084198161.1, WP_084198171.1, WP_084199495.1, WP_084199812.1, WP_066050292.1, WP_066055268.1, WP_066058077.1, WP_084200150.1